A KEGG organism pathway
Organism: Ehrlichia chaffeensis Liberty (Prokaryotes > Bacteria > Alphaproteobacteria > Ehrlichia)
Derived from the reference map by orthology, which does not show that the pathway is active here.

Reactions
  3-Amino-2-oxopropyl phosphate => Pyridoxine phosphate. 3-Amino-2-oxopropyl phosphate + 1-Deoxy-D-xylulose 5-phosphate <=> Pyridoxine phosphate + Orthophosphate + 2 H2O (R05838, EC 2.6.99.2). Catalysed by pyridoxine 5-phosphate synthase: pdxJ (ECHLIB_0334).
  Pyridoxine phosphate => Pyridoxal phosphate. Pyridoxine phosphate + Oxygen <=> Hydrogen peroxide + Pyridoxal phosphate (R00278, EC 1.4.3.5). Catalysed by pyridoxamine 5'-phosphate oxidase: pdxH (ECHLIB_0220).
  Pyridoxine <=> Pyridoxal. Pyridoxine + Oxygen <=> Pyridoxal + Hydrogen peroxide (R01711, EC 1.4.3.5). Catalysed by pyridoxamine 5'-phosphate oxidase: pdxH.
  Pyridoxamine phosphate => Pyridoxal phosphate. Pyridoxamine phosphate + H2O + Oxygen <=> Pyridoxal phosphate + Ammonia + Hydrogen peroxide (R00277, EC 1.4.3.5). Catalysed by pyridoxamine 5'-phosphate oxidase: pdxH.
  Pyridoxamine <=> Pyridoxal. Pyridoxamine + H2O + Oxygen <=> Pyridoxal + Ammonia + Hydrogen peroxide (R01710, EC 1.4.3.5). Catalysed by pyridoxamine 5'-phosphate oxidase: pdxH.

Compounds on the reference map, across all species
Pyridoxal phosphate; L-Glutamine; D-Ribose 5-phosphate; D-Glyceraldehyde 3-phosphate; Succinate semialdehyde; Pyridoxal; Glycolaldehyde; D-Erythrose 4-phosphate; Pyridoxine; Pyridoxamine; Pyridoxine phosphate; Pyridoxamine phosphate; 4-Pyridoxate; 4-Pyridoxolactone; 2-(Acetamidomethylene)succinate; 3-Hydroxy-2-methylpyridine-5-carboxylate; 4-Phospho-D-erythronate; 2-(Hydroxymethyl)-4-oxobutanoate; 3-Hydroxy-2-methylpyridine-4,5-dicarboxylate; 2-(Hydroxymethyl)-3-(acetamidomethylene)succinate; 3-Hydroxy-4-hydroxymethyl-2-methylpyridine-5-carboxylate; 2-Methyl-3-hydroxy-5-formylpyridine-4-carboxylate; Isopyridoxal; 5-Pyridoxolactone; 2-Oxo-3-hydroxy-4-phosphobutanoate; O-Phospho-4-hydroxy-L-threonine; 4-Hydroxy-L-threonine; 2-Amino-3-oxo-4-phosphonooxybutyrate; 3-Amino-2-oxopropyl phosphate

The pathway described above: Vitamin B6 metabolism - Ehrlichia chaffeensis Liberty
KEGG pathway echl00750
Class: Metabolism > Metabolism of cofactors and vitamins

Related pathways
  Glycolysis / Gluconeogenesis; Pentose phosphate pathway; Glyoxylate and dicarboxylate metabolism; Butanoate metabolism; Thiamine metabolism
